Pathway: Fatty acid degradation - Tenacibaculum todarodis
KEGG pathway ten00071
Organism: Tenacibaculum todarodis (Prokaryotes > Bacteria > Bacteroidota > Tenacibaculum)
Genes are placed on KEGG's reference pathway by orthology. The organism may not use every step.
Only part of this genome's gene assignments is listed here.
Class: Metabolism > Lipid metabolism

[beta-Oxidation (module M00087, partly present)]
1) Palmitoyl-CoA => trans-Hexadec-2-enoyl-CoA. Palmitoyl-CoA + FAD <=> trans-Hexadec-2-enoyl-CoA + FADH2 (R01279, EC 1.3.8.7). Catalysed by acyl-CoA dehydrogenase: LPB136_09035.
2) trans-Hexadec-2-enoyl-CoA <=> (S)-3-Hydroxyhexadecanoyl-CoA. Reaction R04738.
3) (S)-3-Hydroxyhexadecanoyl-CoA <=> 3-Oxopalmitoyl-CoA. (S)-3-Hydroxyhexadecanoyl-CoA + NAD+ <=> 3-Oxopalmitoyl-CoA + NADH + H+ (R04737, EC 1.1.1.35). Catalysed by 3-hydroxyacyl-CoA dehydrogenase: LPB136_00775.
4) 3-Oxopalmitoyl-CoA <=> Tetradecanoyl-CoA + Acetyl-CoA. Tetradecanoyl-CoA + Acetyl-CoA <=> CoA + 3-Oxopalmitoyl-CoA (R03991, EC 2.3.1.16). Catalysed by acetyl-CoA acyltransferase: LPB136_00770.
5) Tetradecanoyl-CoA => trans-Tetradec-2-enoyl-CoA. Tetradecanoyl-CoA + FAD <=> trans-Tetradec-2-enoyl-CoA + FADH2 (R03990, EC 1.3.8.7). Catalysed by acyl-CoA dehydrogenase: LPB136_09035.
6) trans-Tetradec-2-enoyl-CoA <=> (S)-3-Hydroxytetradecanoyl-CoA. Reaction R04740.
7) (S)-3-Hydroxytetradecanoyl-CoA <=> 3-Oxotetradecanoyl-CoA. (S)-3-Hydroxytetradecanoyl-CoA + NAD+ <=> 3-Oxotetradecanoyl-CoA + NADH (R04739, EC 1.1.1.35). Catalysed by 3-hydroxyacyl-CoA dehydrogenase: LPB136_00775.
8) 3-Oxotetradecanoyl-CoA <=> Lauroyl-CoA + Acetyl-CoA. Lauroyl-CoA + Acetyl-CoA <=> CoA + 3-Oxotetradecanoyl-CoA (R03858, EC 2.3.1.16). Catalysed by acetyl-CoA acyltransferase: LPB136_00770.
9) Lauroyl-CoA => 2-trans-Dodecenoyl-CoA. Lauroyl-CoA + FAD <=> 2-trans-Dodecenoyl-CoA + FADH2 (R03857, EC 1.3.8.7). Catalysed by acyl-CoA dehydrogenase: LPB136_09035.
10) 2-trans-Dodecenoyl-CoA <=> (S)-3-Hydroxydodecanoyl-CoA. Reaction R04170.
11) (S)-3-Hydroxydodecanoyl-CoA <=> 3-Oxododecanoyl-CoA. (S)-3-Hydroxydodecanoyl-CoA + NAD+ <=> 3-Oxododecanoyl-CoA + NADH + H+ (R04741, EC 1.1.1.35). Catalysed by 3-hydroxyacyl-CoA dehydrogenase: LPB136_00775.
12) 3-Oxododecanoyl-CoA <=> Decanoyl-CoA + Acetyl-CoA. Decanoyl-CoA + Acetyl-CoA <=> CoA + 3-Oxododecanoyl-CoA (R04742, EC 2.3.1.16). Catalysed by acetyl-CoA acyltransferase: LPB136_00770.
13) Decanoyl-CoA => trans-Dec-2-enoyl-CoA. Decanoyl-CoA + FAD <=> trans-Dec-2-enoyl-CoA + FADH2 (R04754, EC 1.3.8.7). Catalysed by acyl-CoA dehydrogenase: LPB136_09035.
14) trans-Dec-2-enoyl-CoA <=> (S)-Hydroxydecanoyl-CoA. Reaction R04744.
15) (S)-Hydroxydecanoyl-CoA <=> 3-Oxodecanoyl-CoA. (S)-Hydroxydecanoyl-CoA + NAD+ <=> 3-Oxodecanoyl-CoA + NADH + H+ (R04743, EC 1.1.1.35). Catalysed by 3-hydroxyacyl-CoA dehydrogenase: LPB136_00775.
16) 3-Oxodecanoyl-CoA <=> Octanoyl-CoA + Acetyl-CoA. Octanoyl-CoA + Acetyl-CoA <=> CoA + 3-Oxodecanoyl-CoA (R03778, EC 2.3.1.16). Catalysed by acetyl-CoA acyltransferase: LPB136_00770.
17) Octanoyl-CoA => trans-Oct-2-enoyl-CoA. Octanoyl-CoA + FAD <=> trans-Oct-2-enoyl-CoA + FADH2 (R03777, EC 1.3.8.7). Catalysed by acyl-CoA dehydrogenase: LPB136_09035.
18) trans-Oct-2-enoyl-CoA <=> (S)-3-Hydroxyoctanoyl-CoA. Reaction R04746.
19) (S)-3-Hydroxyoctanoyl-CoA <=> 3-Oxooctanoyl-CoA. (S)-3-Hydroxyoctanoyl-CoA + NAD+ <=> 3-Oxooctanoyl-CoA + NADH + H+ (R04745, EC 1.1.1.35). Catalysed by 3-hydroxyacyl-CoA dehydrogenase: LPB136_00775.
20) 3-Oxooctanoyl-CoA <=> Hexanoyl-CoA + Acetyl-CoA. Hexanoyl-CoA + Acetyl-CoA <=> CoA + 3-Oxooctanoyl-CoA (R04747, EC 2.3.1.16). Catalysed by acetyl-CoA acyltransferase: LPB136_00770.
21) Hexanoyl-CoA => trans-Hex-2-enoyl-CoA. Hexanoyl-CoA + FAD <=> trans-Hex-2-enoyl-CoA + FADH2 (R04751, EC 1.3.8.7). Catalysed by acyl-CoA dehydrogenase: LPB136_09035.
22) trans-Hex-2-enoyl-CoA <=> (S)-Hydroxyhexanoyl-CoA. Reaction R04749.
23) (S)-Hydroxyhexanoyl-CoA <=> 3-Oxohexanoyl-CoA. (S)-Hydroxyhexanoyl-CoA + NAD+ <=> 3-Oxohexanoyl-CoA + NADH + H+ (R04748, EC 1.1.1.35). Catalysed by 3-hydroxyacyl-CoA dehydrogenase: LPB136_00775.
24) 3-Oxohexanoyl-CoA <=> Butanoyl-CoA + Acetyl-CoA. Acetyl-CoA + Butanoyl-CoA <=> CoA + 3-Oxohexanoyl-CoA (R01177, EC 2.3.1.16, 2.3.1.9). Catalysed by acetyl-CoA C-acetyltransferase: LPB136_01365; acetyl-CoA acyltransferase: LPB136_00770.
25) Butanoyl-CoA => Crotonoyl-CoA. Butanoyl-CoA + FAD <=> FADH2 + Crotonoyl-CoA (R01175, EC 1.3.8.7). Catalysed by acyl-CoA dehydrogenase: LPB136_09035.
26) Crotonoyl-CoA <=> (S)-3-Hydroxybutanoyl-CoA. Reaction R03026.
27) (S)-3-Hydroxybutanoyl-CoA <=> Acetoacetyl-CoA. (S)-3-Hydroxybutanoyl-CoA + NAD+ <=> Acetoacetyl-CoA + NADH + H+ (R01975, EC 1.1.1.35). Catalysed by 3-hydroxyacyl-CoA dehydrogenase: LPB136_00775.
28) Acetoacetyl-CoA <=> Acetyl-CoA. 2 Acetyl-CoA <=> CoA + Acetoacetyl-CoA (R00238, EC 2.3.1.16, 2.3.1.9). Catalysed by acetyl-CoA C-acetyltransferase: LPB136_01365; acetyl-CoA acyltransferase: LPB136_00770.

[Further reactions]
  Hexadecanoic acid <=> Palmitoyl-CoA. ATP + Hexadecanoic acid + CoA <=> AMP + Palmitoyl-CoA + Diphosphate (R01280, EC 6.2.1.3). Catalysed by long-chain-fatty-acid---CoA ligase: LPB136_04200, LPB136_04205.
  Glutaryl-CoA => Crotonoyl-CoA. Glutaryl-CoA + FAD <=> FADH2 + Crotonoyl-CoA + CO2 (R02487, EC 1.3.8.6). Catalysed by glutaryl-CoA dehydrogenase: LPB136_11025.
  Aldehyde <=> Fatty acid. Aldehyde + NAD+ + H2O <=> Fatty acid + NADH + H+ (R00631, EC 1.2.1.3). Catalysed by aldehyde dehydrogenase (NAD+): LPB136_07800.

[Modules complete in this genome]
  beta-Oxidation, acyl-CoA synthesis (M00086)
